Organism: Caenimonas koreensis DSM 17982. Proteins placed by automatic annotation (unreviewed entries).

Sub-pathway: L-glutamate from L-proline
Step 2 of 2: L-glutamate gamma-semialdehyde dehydrogenase (EC 1.2.1.88); proline dehydrogenase (EC 1.5.5.2). Genes: putA (GHT07_12055, A0A844B968)
  L-glutamate 5-semialdehyde + NAD(+) + H2O = L-glutamate + NADH + 2 H(+) [RHEA:30235]
  L-proline + a quinone = (S)-1-pyrroline-5-carboxylate + a quinol + H(+) [RHEA:23784]

Pathway: L-proline degradation into L-glutamate (amino-acid degradation) in Caenimonas koreensis DSM 17982.
